DTTP biosynthesis in Aquiflexum balticum DSM 16537

Class: Pyrimidine metabolism. Proteins placed by automatic annotation (unreviewed entries).

Member: thymidylate synthase (EC 2.1.1.45). Genes: thyA (SAMN00777080_4427, A0A1W2HA34)
  dUMP + (6R)-5,10-methylene-5,6,7,8-tetrahydrofolate = 7,8-dihydrofolate + dTMP [RHEA:12104]
